Oxidative phosphorylation in Zygosaccharomyces rouxii

Class: Energy metabolism. Proteins placed by automatic annotation (unreviewed entries).

Other members. Genes: ZYRO0B12540g (C5DRZ4), ZYRO0B12562g (C5DRZ5), ZYRO0G16192g (C5E0W7), ZYRO0G19272g (C5E1A2)
